Organism: Gluconobacter roseus NBRC 3990. Proteins placed by automatic annotation (unreviewed entries).

Member: trehalose-phosphatase (EC 3.1.3.12). Genes: ostB (GRO01_15620, A0A4Y3M7W3)
  alpha,alpha-trehalose 6-phosphate + H2O = alpha,alpha-trehalose + phosphate [RHEA:23420]
Other members. Genes: GRO01_00670 (A0A4Y3M591)

Pathway: trehalose biosynthesis (glycan biosynthesis) in Gluconobacter roseus NBRC 3990.
